5-phospho-alpha-D-ribose 1-diphosphate biosynthesis in Geobacillus thermopakistaniensis

Class: Metabolic intermediate biosynthesis. Proteins placed by automatic annotation (unreviewed entries).

Sub-pathway: 5-phospho-alpha-D-ribose 1-diphosphate from D-ribose 5-phosphate (route I)
Step 1 of 1: ribose-phosphate diphosphokinase (EC 2.7.6.1). Genes: prs (T260_16370, A0A7U9P4V2)
  D-ribose 5-phosphate + ATP = 5-phospho-alpha-D-ribose 1-diphosphate + AMP + H(+) [RHEA:15609]

Not placed at a step:
Member: phosphopentomutase (EC 5.4.2.7). Genes: deoB (T260_04045, A0A7U9P882)
  2-deoxy-alpha-D-ribose 1-phosphate = 2-deoxy-D-ribose 5-phosphate [RHEA:27658]
  alpha-D-ribose 1-phosphate = D-ribose 5-phosphate [RHEA:18793]
